Organism: Micromonospora chaiyaphumensis. Proteins placed by automatic annotation (unreviewed entries).

Sub-pathway: XMP from IMP
Step 1 of 1: IMP dehydrogenase (EC 1.1.1.205). Genes: guaB (GA0070214_104285, A0A1C4WRZ7)
  IMP + NAD(+) + H2O = XMP + NADH + H(+) [RHEA:11708]

Pathway: XMP biosynthesis via de novo pathway (purine metabolism) in Micromonospora chaiyaphumensis.
